Pathway: Citrate cycle (TCA cycle) - Cellvibrio sp. PSBB006
KEGG pathway cell00020
Organism: Cellvibrio sp. PSBB006 (Prokaryotes > Bacteria > other Gammaproteobacteria > Cellvibrio)
Derived from the reference map by orthology, which does not show that the pathway is active here.
Class: Metabolism > Carbohydrate metabolism

[Citrate cycle (TCA cycle, Krebs cycle) (module M00009, complete in this genome)]
1) Acetyl-CoA + Oxaloacetate <=> Citrate. Citrate + CoA <=> Acetyl-CoA + H2O + Oxaloacetate (R00351, EC 2.3.3.1). Catalysed by citrate synthase: CBR65_06375.
2) Citrate <=> Isocitrate. Citrate <=> cis-Aconitate + H2O (R01325, EC 4.2.1.3). Catalysed by aconitate hydratase 2 / 2-methylisocitrate dehydratase: CBR65_02260; aconitate hydratase A / 2-methylisocitrate dehydratase: CBR65_16815. Then: Isocitrate <=> cis-Aconitate + H2O (R01900, EC 4.2.1.3). Catalysed by aconitate hydratase 2 / 2-methylisocitrate dehydratase: CBR65_02260; aconitate hydratase A / 2-methylisocitrate dehydratase: CBR65_16815. Alternatively: Citrate <=> Isocitrate (R01324, EC 4.2.1.3). Catalysed by aconitate hydratase 2 / 2-methylisocitrate dehydratase: CBR65_02260; aconitate hydratase A / 2-methylisocitrate dehydratase: CBR65_16815.
3) Isocitrate => 2-Oxoglutarate. Isocitrate + NADP+ <=> Oxalosuccinate + NADPH + H+ (R01899, EC 1.1.1.42). Catalysed by isocitrate dehydrogenase: CBR65_07475. Then: Oxalosuccinate <=> 2-Oxoglutarate + CO2 (R00268, EC 1.1.1.42). Catalysed by isocitrate dehydrogenase: CBR65_07475. Alternatively: Isocitrate + NADP+ <=> 2-Oxoglutarate + CO2 + NADPH + H+ (R00267, EC 1.1.1.42). Catalysed by isocitrate dehydrogenase: CBR65_07475. Alternatively: Isocitrate + NAD+ <=> 2-Oxoglutarate + CO2 + NADH + H+ (R00709, EC 1.1.1.41). Catalysed by isocitrate dehydrogenase (NAD+): CBR65_00860.
4) 2-Oxoglutarate + Enzyme N6-(lipoyl)lysine => [Dihydrolipoyllysine-residue succinyltransferase] S-succinyldihydrolipoyllysine. 2-Oxoglutarate + Thiamin diphosphate <=> 3-Carboxy-1-hydroxypropyl-ThPP + CO2 (R00621, EC 1.2.4.2). Catalysed by 2-oxoglutarate dehydrogenase E1 component: CBR65_06345. Then: 3-Carboxy-1-hydroxypropyl-ThPP + Enzyme N6-(lipoyl)lysine <=> [Dihydrolipoyllysine-residue succinyltransferase] S-succinyldihydrolipoyllysine + Thiamin diphosphate (R03316, EC 1.2.4.2). Catalysed by 2-oxoglutarate dehydrogenase E1 component: CBR65_06345. Alternatively: 2-Oxoglutarate + Enzyme N6-(lipoyl)lysine <=> [Dihydrolipoyllysine-residue succinyltransferase] S-succinyldihydrolipoyllysine + CO2 (R01700, EC 1.2.4.2). Catalysed by 2-oxoglutarate dehydrogenase E1 component: CBR65_06345.
5) [Dihydrolipoyllysine-residue succinyltransferase] S-succinyldihydrolipoyllysine <=> Succinyl-CoA + Enzyme N6-(dihydrolipoyl)lysine. Succinyl-CoA + Enzyme N6-(dihydrolipoyl)lysine <=> CoA + [Dihydrolipoyllysine-residue succinyltransferase] S-succinyldihydrolipoyllysine (R02570, EC 2.3.1.61). Catalysed by 2-oxoglutarate dehydrogenase E2 component (dihydrolipoamide succinyltransferase): CBR65_06340.
6) Enzyme N6-(dihydrolipoyl)lysine <=> Enzyme N6-(lipoyl)lysine. Enzyme N6-(dihydrolipoyl)lysine + NAD+ <=> Enzyme N6-(lipoyl)lysine + NADH + H+ (R07618, EC 1.8.1.4). Catalysed by dihydrolipoyl dehydrogenase: CBR65_06335, CBR65_14485.
7) Succinyl-CoA <=> Succinate. ATP + Succinate + CoA <=> ADP + Orthophosphate + Succinyl-CoA (R00405, EC 6.2.1.5). Catalysed by succinyl-CoA synthetase alpha subunit: CBR65_06325; succinyl-CoA synthetase beta subunit: CBR65_06330.
8) Succinate <=> Fumarate. Quinone + Succinate <=> Hydroquinone + Fumarate (R02164, EC 1.3.5.1). Catalysed by succinate dehydrogenase flavoprotein subunit: CBR65_06355; succinate dehydrogenase iron-sulfur subunit: sdhB (CBR65_01000), sdhB (CBR65_06350); succinate dehydrogenase cytochrome b subunit: CBR65_06365; succinate dehydrogenase membrane anchor subunit: CBR65_06360.
9) Fumarate <=> (S)-Malate. (S)-Malate <=> Fumarate + H2O (R01082, EC 4.2.1.2). Catalysed by fumarate hydratase, class I: CBR65_08070; fumarate hydratase, class II: aspA (CBR65_01895).
10) (S)-Malate <=> Oxaloacetate. (S)-Malate + NAD+ <=> Oxaloacetate + NADH + H+ (R00342, EC 1.1.1.37). Catalysed by malate dehydrogenase: CBR65_02335.

[Pyruvate oxidation, pyruvate => acetyl-CoA (module M00307, complete in this genome)]
1) Pyruvate + Thiamin diphosphate => 2-(alpha-Hydroxyethyl)thiamine diphosphate. Pyruvate + Thiamin diphosphate <=> 2-(alpha-Hydroxyethyl)thiamine diphosphate + CO2 (R00014, EC 1.2.4.1). Catalysed by pyruvate dehydrogenase E1 component: CBR65_07690.
2) 2-(alpha-Hydroxyethyl)thiamine diphosphate + Enzyme N6-(lipoyl)lysine <=> [Dihydrolipoyllysine-residue acetyltransferase] S-acetyldihydrolipoyllysine + Thiamin diphosphate (R03270, EC 1.2.4.1). Catalysed by pyruvate dehydrogenase E1 component: CBR65_07690.
3) [Dihydrolipoyllysine-residue acetyltransferase] S-acetyldihydrolipoyllysine <=> Acetyl-CoA + Enzyme N6-(dihydrolipoyl)lysine. Acetyl-CoA + Enzyme N6-(dihydrolipoyl)lysine <=> CoA + [Dihydrolipoyllysine-residue acetyltransferase] S-acetyldihydrolipoyllysine (R02569, EC 2.3.1.12). Catalysed by pyruvate dehydrogenase E2 component (dihydrolipoyllysine-residue acetyltransferase): CBR65_07685.
  Alternative to steps 1-3: Pyruvate => Acetyl-CoA. Pyruvate + CoA + NAD+ <=> Acetyl-CoA + CO2 + NADH + H+ (R00209, EC 1.2.1.104). Catalysed by pyruvate dehydrogenase E1 component: CBR65_07690; dihydrolipoyl dehydrogenase: CBR65_06335, CBR65_14485; pyruvate dehydrogenase E2 component (dihydrolipoyllysine-residue acetyltransferase): CBR65_07685.
4) Enzyme N6-(dihydrolipoyl)lysine <=> Enzyme N6-(lipoyl)lysine. Reaction R07618 (CBR65_06335, CBR65_14485), as in step 6 of module M00009.

[Modules complete in this genome]
  Citrate cycle, first carbon oxidation, oxaloacetate => 2-oxoglutarate (M00010)
  Citrate cycle, second carbon oxidation, 2-oxoglutarate => oxaloacetate (M00011)
  Citrate cycle (TCA cycle, Krebs cycle) (M00009)
  Pyruvate oxidation, pyruvate => acetyl-CoA (M00307)
